Organism: Octadecabacter ascidiaceicola. Proteins placed by automatic annotation (unreviewed entries).

Sub-pathway: L-homocysteine from S-adenosyl-L-homocysteine
Step 1 of 1: adenosylhomocysteinase (EC 3.13.2.1). Genes: ahcY (OCA8868_02411, A0A238KE59)
  S-adenosyl-L-homocysteine + H2O = L-homocysteine + adenosine [RHEA:21708]

Pathway: L-homocysteine biosynthesis (amino-acid biosynthesis) in Octadecabacter ascidiaceicola.
